UDP-N-acetyl-alpha-D-glucosamine biosynthesis in Pseudomonas fulva 12-X

Class: Nucleotide-sugar biosynthesis. Proteins placed by automatic annotation (unreviewed entries).

Sub-pathway: UDP-N-acetyl-alpha-D-glucosamine from N-acetyl-alpha-D-glucosamine 1-phosphate
Step 1 of 1: UDP-N-acetylglucosamine diphosphorylase (EC 2.7.7.23); glucosamine-1-phosphate N-acetyltransferase (EC 2.3.1.157). Genes: glmU (Psefu_4476, F6AB70)
  N-acetyl-alpha-D-glucosamine 1-phosphate + UTP + H(+) = UDP-N-acetyl-alpha-D-glucosamine + diphosphate [RHEA:13509]
  alpha-D-glucosamine 1-phosphate + acetyl-CoA = N-acetyl-alpha-D-glucosamine 1-phosphate + CoA + H(+) [RHEA:13725]
